# Various types of N-glycan biosynthesis - Pipistrellus kuhlii (Kuhl's pipistrelle)
KEGG pathway pkl00513
Organism: Pipistrellus kuhlii (Kuhl's pipistrelle) (Eukaryotes > Animals > Mammals > Chiroptera)
Projected from a reference pathway through KEGG orthologs, so not all of it need apply to this organism.
Class: Metabolism > Glycan biosynthesis and metabolism

Reactions
(Glc)3 (GlcNAc)2 (Man)9 (PP-Dol)1 + Protein asparagine => Dolichyl diphosphate + (Glc)3 (GlcNAc)2 (Man)9 (Asn)1. Protein asparagine + G00008 <=> Dolichyl diphosphate + G00009 (R05976, EC 2.4.99.18). Catalysed by dolichyl-diphosphooligosaccharide---protein glycosyltransferase subunit 4: OST4 (118717208), 118719102; dolichyl-diphosphooligosaccharide---protein glycosyltransferase: STT3B (118715434), STT3A (118725740); dolichyl-diphosphooligosaccharide---protein glycosyltransferase subunit 1 (ribophorin I): RPN1 (118708270); dolichyl-diphosphooligosaccharide---protein glycosyltransferase subunit 2 (ribophorin II): RPN2 (118707581); dolichyl-diphosphooligosaccharide---protein glycosyltransferase subunit DAD1/OST2: DAD1 (118724877); dolichyl-diphosphooligosaccharide---protein glycosyltransferase subunit DDOST/WBP1: DDOST (118722391); dolichyl-diphosphooligosaccharide---protein glycosyltransferase subunit MAGT1/TUSC3: MAGT1 (118719977), TUSC3 (118729887); oligosaccharyltransferase complex subunit OSTC: OSTC (118702888); transmembrane protein 258: TMEM258 (118707267); dolichyl-diphosphooligosaccharide--protein glycosyltransferase subunit KCP2: KRTCAP2 (118721640).
(GlcNAc)2 (Man)9 (Asn)1 => (GlcNAc)2 (Man)8 (Asn)1. H2O + G00011 <=> D-Mannose + G10694 (R06722, EC 3.2.1.209). Catalysed by endoplasmic reticulum Man9GlcNAc2 1,2-alpha-mannosidase: MAN1B1 (118707019).
(GlcNAc)2 (Man)8 (Asn)1 => (GlcNAc)2 (Man)5 (Asn)1. G10694 + 3 H2O <=> G00012 + 3 D-Mannose (R12479, EC 3.2.1.113). Catalysed by mannosyl-oligosaccharide alpha-1,2-mannosidase: MAN1A1 (118705058), MAN1C1 (118724495), MAN1A2 (118727405).
(GlcNAc)2 (Man)5 (Asn)1 => (GlcNAc)3 (Man)5 (Asn)1. UDP-N-acetyl-D-glucosamine + G00012 <=> UDP + G00013 (R05983, EC 2.4.1.101). Catalysed by alpha-1,3-mannosyl-glycoprotein beta-1,2-N-acetylglucosaminyltransferase: MGAT1 (118725938).
(GlcNAc)3 (Man)5 (Asn)1 => (GlcNAc)3 (Man)3 (Asn)1. G00013 + 2 H2O <=> G00014 + 2 alpha-D-Mannose (R05984, EC 3.2.1.114). Catalysed by alpha-mannosidase II: MAN2A1 (118703963), MAN2A2 (118706308).
(GlcNAc)3 (Man)3 (Asn)1 => (GlcNAc)4 (Man)3 (Asn)1. UDP-N-acetyl-D-glucosamine + G00014 <=> UDP + G00015 (R05985, EC 2.4.1.143). Catalysed by alpha-1,6-mannosyl-glycoprotein beta-1,2-N-acetylglucosaminyltransferase: MGAT2 (118730077).
(GlcNAc)4 (Man)3 (Asn)1 => Core fucose. GDP-L-fucose + G00015 <=> GDP + Core fucose (R05988, EC 2.4.1.68). Catalysed by glycoprotein 6-alpha-L-fucosyltransferase: FUT8 (118716590).
Core fucose => (Gal)2 (GlcNAc)4 (LFuc)1 (Man)3 (Asn)1. 2 UDP-D-galactose + Core fucose <=> 2 UDP + G00017 (R05989, EC 2.4.1.38). Catalysed by beta-1,4-galactosyltransferase 1: B4GALT1 (118716413); beta-1,4-galactosyltransferase 2: B4GALT2 (118722891); beta-1,4-galactosyltransferase 3: B4GALT3 (118716891).
(GlcNAc)3 (Man)3 (Asn)1 => (GlcNAc)3 (LFuc)1 (Man)3 (Asn)1. GDP-L-fucose + G00014 <=> GDP + G10770 (R09319, EC 2.4.1.68). Catalysed by glycoprotein 6-alpha-L-fucosyltransferase: FUT8.
(Gal)1 (GlcNAc)3 (LFuc)1 (Man)3 (Asn)1 => (Gal)1 (GlcNAc)2 (LFuc)1 (Man)3 (Asn)1. G13057 + H2O <=> N-Acetyl-D-glucosamine + G13058 (R09323, EC 3.2.1.52). Catalysed by hexosaminidase: 118704507, HEXD (118704585).
UDP-N-acetyl-D-glucosamine + N-Acetyl-D-glucosaminyldiphosphodolichol <=> UDP + N,N'-Chitobiosyldiphosphodolichol (R05970, EC 2.4.1.141). Catalysed by beta-1,4-N-acetylglucosaminyltransferase: ALG13 (118728149); beta-1,4-N-acetylglucosaminyltransferase: ALG14 (118727235).
GDP-D-mannose + N,N'-Chitobiosyldiphosphodolichol <=> GDP + G00003 (R05972, EC 2.4.1.142). Catalysed by beta-1,4-mannosyltransferase: ALG1 (118703590).
GDP-D-mannose + G00003 <=> GDP + G00004 (R05973, EC 2.4.1.132). Catalysed by alpha-1,3/alpha-1,6-mannosyltransferase: ALG2 (118716262).
UDP-N-acetyl-D-glucosamine + G00015 <=> UDP + G00020 (R05987, EC 2.4.1.145). Catalysed by alpha-1,3-mannosylglycoprotein beta-1,4-N-acetylglucosaminyltransferase A/B: MGAT4D (118711069), MGAT4B (118725935), MGAT4A (118727993).
G00005 + GDP-D-mannose <=> G10526 + GDP (R06127, EC 2.4.1.131). Catalysed by alpha-1,2-mannosyltransferase: ALG11 (118729169).
G10526 + GDP-D-mannose <=> G00006 + GDP (R06128, EC 2.4.1.131). Catalysed by alpha-1,2-mannosyltransferase: ALG11.
GDP-D-mannose + G00004 <=> GDP + G00005 (R06238, EC 2.4.1.257). Catalysed by alpha-1,3/alpha-1,6-mannosyltransferase: ALG2.
Dolichyl phosphate D-mannose + G00006 <=> Dolichyl phosphate + G10595 (R06258, EC 2.4.1.258). Catalysed by alpha-1,3-mannosyltransferase: ALG3 (118724345).
Dolichyl phosphate D-mannose + G10596 <=> Dolichyl phosphate + G10597 (R06260, EC 2.4.1.260). Catalysed by alpha-1,6-mannosyltransferase: ALG12 (118714726).
Dolichyl phosphate D-mannose + G10597 <=> Dolichyl phosphate + G00007 (R06261, EC 2.4.1.261). Catalysed by alpha-1,2-mannosyltransferase: ALG9 (118713301).

Interactions and regulation (reference wiring, genes placed by orthology)
MAN1B1 is linked to MAN1A1/MAN1C1/MAN1A2 (relation type not given).
MAN1A1/MAN1C1/MAN1A2 is linked to MGAT1 (relation type not given).
MGAT1 is linked to MAN2A1/MAN2A2 (relation type not given).
MAN2A1/MAN2A2 is linked to MGAT2 (relation type not given).

Other genes on the map
ST3GAL3 (118723806): CMP-N-acetylneuraminate-beta-1,4-galactoside alpha-2,3-sialyltransferase isoform X1 [K00781; EC 2.4.3.6]
B4GALNT3 (118729258): beta-1,4-N-acetylgalactosaminyltransferase 3 isoform X1 [K09656; EC 2.4.1.244]
B4GALNT4 (118717962): LOW QUALITY PROTEIN: N-acetyl-beta-glucosaminyl-glycoprotein 4-beta-N-acetylgalactosaminyltransferase 1 [K09657; EC 2.4.1.244]
CHST8 (118720542): carbohydrate sulfotransferase 8 [K09672; EC 2.8.2.-]
CHST9 (118708190): carbohydrate sulfotransferase 9 [K09673; EC 2.8.2.-]
HEXB (118702689): beta-hexosaminidase subunit beta [K12373; EC 3.2.1.52]
HEXA (118729458): beta-hexosaminidase subunit alpha [K12373; EC 3.2.1.52]
MGAT4C (118729987): alpha-1,3-mannosyl-glycoprotein 4-beta-N-acetylglucosaminyltransferase C [K13748; EC 2.4.1.201, 2.4.1.145]

Modules complete in this genome
N-glycosylation by oligosaccharyltransferase (M00072)
